Organism: Zostera marina
Source: ZmarinaCyc enzyme list, placed on PMN pathways by enzyme name (computationally predicted pathway/genome database)

Steps:
1. uroporphyrinogen-III + 4 H+ => coproporphyrinogen III + 4 CO2 (EC 4.1.1.37)
   enzyme: uroporphyrinogen decarboxylase, encoded by Zosma04g17710, Zosma06g27180, Zosma07g02830
2. coproporphyrinogen III + dioxygen + 2 H+ => protoporphyrinogen IX + 2 CO2 + 2 H2O (EC 1.3.3.3)
   enzyme: coproporphyrinogen III oxidase, encoded by Zosma03g22570
3. protoporphyrinogen IX + 3 dioxygen => protoporphyrin IX + 3 hydrogen peroxide (EC 1.3.3.4)
   enzyme: protoporphyrinogen oxidase, encoded by Zosma05g07110, Zosma01g22670
4. protoporphyrin IX + Fe2+ => protoheme + 2 H+ (EC 4.98.1.1; location: periplasm (sensu Gram-negative Bacteria), cytosol)
   enzyme: ferrochelatase, encoded by Zosma05g10540, Zosma01g41850, Zosma05g04370

Genes (9): Zosma04g17710, Zosma06g27180, Zosma07g02830, Zosma03g22570, Zosma05g07110, Zosma01g22670, Zosma05g10540, Zosma01g41850, Zosma05g04370

Pathway name: heme b biosynthesis I (aerobic)

Identifier: HEME-BIOSYNTHESIS-II
Pathway class: Heme b Biosynthesis
Part of: superpathay of heme b biosynthesis from glutamate
Linked pathways: heme b -> protoheme + (2E,6E)-farnesyl diphosphate + H2O => ferroheme o + diphosphate; uroporphyrinogen-III -> tetrapyrrole biosynthesis I (from glutamate)
Evidence in the reference record: experimental

Summary (from the reference record of this pathway):
General background: Heme (protoheme, heme b) is an iron-containing prosthetic group found in many essential proteins including cytochromes and heme-containing globins. It is a porphyrin member of the cyclic tetrapyrroles. It is biosynthesized as protoheme, but different derivatives of protoheme can be formed that differ in modifications to the porphyrin ring, including how it is bound to the protein, such as for instance in heme o or heme d. The protoheme biosynthetic pathway shown here for plants is generally found in archae and some bacteria (including ECOLI) [PMID 13680202] [PMID 12177321] [PMID 16093570]. In all these organisms the tetrapyrrole biosynthesis pathway starts with glutamate (see tetrapyrrole biosynthesis I (from glutamate)). Plants biosynthesize heme and compounds derived from heme via glutamate for various biological functions such as photosynthetic and respiratory cytochromes (energy transduction), oxidases (catalase, peroxidase) employed for scavenging reactive oxygen species (ROS), hemoglobin including leghemoglobin (oxygen homeostasis) and cytochrome P450 for the production of specialized (secondary) metabolites [PMID 17416636]. There is a similar pathway for the biosynthesis of heme in E.coli and several other species of bacteria. However, it includes an enzyme, anaerobic coproporphyrinogen III oxidase (EC 1.3.99.22), that can catalyze the transition from coproporphyrinogen III to protoporphyrinogen IX without the need for molecular oxygen. This enzyme is found in many bacteria, but does not appear to be present in archaea or eukarya (the only reference for the enzyme in a eukaryote is in the organism Tetrahymena thermophila, but this finding is based on sequence analysis alone, and has not been verified biochemically) [PMID 12114526]. About the pathway: There are several branchpoints along the way from glutamate to heme that give rise to various other essential, structural related compounds of heme. One branch point at uroporphyrinogen-III leads to biosynthesis of siroheme (see siroheme biosynthesis), a heme-like prosthetic group that is found in only two but indispensable plant enzymes, sulfite and nitrite reductases [PMID 9006913]. A second branch point at protoporphyrin IX leads to biosynthesis of chlorophyll in plants (see 3,8-divinyl-chlorophyllide a biosynthesis I (aerobic, light-dependent)) and bacteriochlorophyll in photosynthetic bacteria. Two enzymes at that branchpoint, i.e. ferrochelatase [PMID 17416636] and Mg-chelatase decide whether protoporphyrin IX is channeled towards Mg-containing chlorophyllides or Fe-containing hemes. The two ferrochelatases (FC1 and FC2) found in Arabidopsis thaliana have been identified and characterized. The difference in expression pattern and localization between the two ferrochelatases has been interpreted as a division of the corresponding function. FC1 has been shown to be co-expressed with the entry enzyme of the tetrapyrrole biosynthesis I (from glutamate), i.e. glutamyl-tRNA reductase (HEMA2) and is involved under normal conditions in heme biosynthesis in non-photosynthetic tissues. However, under oxidative stress, FC1 together with HEMA2 is induced in photosynthetic tissues and contributes to heme supply for defensive hemoproteins such as cytochrome P450's. The other cooperative pair, i.e. FC2 and HEMA1 is involved under normal conditions in heme biosynthesis in photosynthetic tissues [PMID 17416636]. Two more enzymes involved in the heme biosynthesis have been characterized in Arabidopsis thaliana so far. Coproporphyrinogen III oxidase, which forms protoporphyrinogen IX by oxidative decarboxylation and protoporphyrinogen oxidase generating protoporphyrin IX the aforementioned branchpoint compound of the pathway [PMID 8982084].
